DNA replication - Exaiptasia diaphana (Aiptasia)
KEGG pathway epa03030
Organism: Exaiptasia diaphana (Aiptasia) (Eukaryotes > Animals > other Eumetazoa > Cnidarians)
Projected from a reference pathway through KEGG orthologs, so not all of it need apply to this organism.
Only part of this genome's gene assignments is listed here.
Class: Genetic Information Processing > Replication and repair

A complex network of interacting proteins and enzymes is required for DNA replication. Generally, DNA replication follows a multistep enzymatic pathway. At the DNA replication fork, a DNA helicase (DnaB or MCM complex) precedes the DNA synthetic machinery and unwinds the duplex parental DNA in cooperation with the SSB or RPA. On the leading strand, replication occurs continuously in a 5 to 3 direction, whereas on the lagging strand, DNA replication occurs discontinuously by synthesis and joining of short Okazaki fragments. In prokaryotes, the leading strand replication apparatus consists of a DNA polymerase (pol III core), a sliding clamp (beta), and a clamp loader (gamma delta complex). The DNA primase (DnaG) is needed to form RNA primers. Normally, during replication of the lagging-strand DNA template, an RNA primer is removed either by an RNase H or by the 5 to 3 exonuclease activity of DNA pol I, and the DNA ligase joins the Okazaki fragments. In eukaryotes, three DNA polymerases (alpha, delta, and epsilon) have been identified. DNA primase forms a permanent complex with DNA polymerase alpha. PCNA and RFC function as a clamp and a clamp loader. FEN 1 and RNase H1 remove the RNA from the Okazaki fragments and DNA ligase I joins the DNA.

## Genes
- 110243801: DNA replication licensing factor mcm5 [K02209; EC 5.6.2.3]
- 110246765: DNA replication licensing factor mcm7-A [K02210; EC 5.6.2.3]
- 110240936: DNA replication licensing factor mcm4-A [K02212; EC 5.6.2.3]
- 110246116: LOW QUALITY PROTEIN: DNA polymerase alpha catalytic subunit-like [K02320; EC 2.7.7.7]
- 110233340: DNA polymerase alpha subunit B [K02321]
- 110234119: DNA polymerase epsilon catalytic subunit A [K02324; EC 2.7.7.7]
- 110235618: DNA polymerase epsilon subunit 2 [K02325; EC 2.7.7.7]
- 110252401: DNA polymerase epsilon subunit 3 [K02326; EC 2.7.7.7]
- 110238272: DNA polymerase delta catalytic subunit [K02327; EC 2.7.7.7]
- 110248897: DNA polymerase delta subunit 2 [K02328]
- 110231639: DNA replication licensing factor mcm2 [K02540; EC 5.6.2.3]
- 110249340: zygotic DNA replication licensing factor mcm3 [K02541; EC 5.6.2.3]
- 110242158: zygotic DNA replication licensing factor mcm6 isoform X1 [K02542; EC 5.6.2.3]
- 110240956: DNA primase small subunit [K02684; EC 2.7.7.102]
- 110233604: DNA primase large subunit [K02685]
- 110232930: ribonuclease H1 [K03469; EC 3.1.26.4]
- 110240996: DNA polymerase delta subunit 3 [K03504]
- 110247088: DNA polymerase delta subunit 4 [K03505]
- 110254548: DNA polymerase epsilon subunit 4 [K03506; EC 2.7.7.7]
- 110249796: flap endonuclease 1 [K04799; EC 3.1.-.-]
- 110243695: proliferating cell nuclear antigen [K04802]
- 110250877: replication protein A 70 kDa DNA-binding subunit [K07466]
- 110234921: replication factor A2 [K10739]
- 110232720: DNA replication ATP-dependent helicase/nuclease DNA2-like [K10742; EC 5.6.2.3, 3.1.-.-]
- 110232732: DNA replication ATP-dependent helicase/nuclease DNA2-like [K10742; EC 5.6.2.3, 3.1.-.-]
- 110240065: ribonuclease H2 subunit A [K10743; EC 3.1.26.4]
- 110246030: ribonuclease H2 subunit B [K10744]
- 110237756: ribonuclease H2 subunit C [K10745]
- 110250131: DNA ligase 1 [K10747; EC 6.5.1.1, 6.5.1.6, 6.5.1.7]
- 110234560: replication factor C subunit 1 [K10754]
- 110244189: replication factor C subunit 1 [K10754]
- 110233620: replication factor C subunit 2 [K10755]
- 110242238: replication factor C subunit 4 [K10755]
- 110244009: replication factor C subunit 3 [K10756]
- 110247518: replication factor C subunit 5 [K10756]
